A KEGG organism pathway
Organism: Arsenicicoccus sp. oral taxon 190 (Prokaryotes > Bacteria > Actinomycetota > Arsenicicoccus)
Derived from the reference map by orthology, which does not show that the pathway is active here.

[Reactions]
- Homogentisate => 4-Maleylacetoacetate. Homogentisate + Oxygen <=> 4-Maleylacetoacetate (R02519, EC 1.13.11.5). Catalysed by homogentisate 1,2-dioxygenase: ADJ73_04180.
- 4-Fumarylacetoacetate => Fumarate + Acetoacetate. Acetoacetate + Fumarate <=> 4-Fumarylacetoacetate + H2O (R01364, EC 3.7.1.2). Catalysed by fumarylacetoacetase: ADJ73_04190.

The pathway described above: Styrene degradation - Arsenicicoccus sp. oral taxon 190
KEGG pathway ars00643
Class: Metabolism > Xenobiotics biodegradation and metabolism
